# Purine metabolism - Paenibacillus graminis
KEGG pathway pgm00230
Organism: Paenibacillus graminis (Prokaryotes > Bacteria > Bacilli > Paenibacillus)
Projected from a reference pathway through KEGG orthologs, so not all of it need apply to this organism.
Class: Metabolism > Nucleotide metabolism

[De novo purine biosynthesis, PRPP + glutamine => IMP (module M00048, complete in this genome)]
(1) 5-Phospho-alpha-D-ribose 1-diphosphate + L-Glutamine => 5-Phosphoribosylamine. 5-Phosphoribosylamine + Diphosphate + L-Glutamate <=> L-Glutamine + 5-Phospho-alpha-D-ribose 1-diphosphate + H2O (R01072, EC 2.4.2.14). Catalysed by amidophosphoribosyltransferase: PGRAT_03785.
(2) 5-Phosphoribosylamine => 5'-Phosphoribosylglycinamide. ATP + 5-Phosphoribosylamine + Glycine <=> ADP + Orthophosphate + 5'-Phosphoribosylglycinamide (R04144, EC 6.3.4.13). Catalysed by phosphoribosylamine---glycine ligase: PGRAT_03805.
(3) 5'-Phosphoribosylglycinamide => 5'-Phosphoribosyl-N-formylglycinamide. 10-Formyltetrahydrofolate + 5'-Phosphoribosylglycinamide <=> Tetrahydrofolate + 5'-Phosphoribosyl-N-formylglycinamide (R04325, EC 2.1.2.2). Catalysed by phosphoribosylglycinamide formyltransferase 1: PGRAT_03795. Alternatively: Formate + ATP + 5'-Phosphoribosylglycinamide <=> ADP + Orthophosphate + 5'-Phosphoribosyl-N-formylglycinamide (R06974, EC 6.3.1.21). Catalysed by phosphoribosylglycinamide formyltransferase 2: purT (PGRAT_20530).
(4) 5'-Phosphoribosyl-N-formylglycinamide => 2-(Formamido)-N1-(5'-phosphoribosyl)acetamidine. ATP + 5'-Phosphoribosyl-N-formylglycinamide + L-Glutamine + H2O <=> ADP + Orthophosphate + 2-(Formamido)-N1-(5'-phosphoribosyl)acetamidine + L-Glutamate (R04463, EC 6.3.5.3). Catalysed by phosphoribosylformylglycinamidine synthase subunit PurS: PGRAT_03770; phosphoribosylformylglycinamidine synthase subunit PurQ / glutaminase: PGRAT_03775; phosphoribosylformylglycinamidine synthase subunit PurL: PGRAT_03780.
(5) 2-(Formamido)-N1-(5'-phosphoribosyl)acetamidine => Aminoimidazole ribotide. ATP + 2-(Formamido)-N1-(5'-phosphoribosyl)acetamidine <=> ADP + Orthophosphate + Aminoimidazole ribotide (R04208, EC 6.3.3.1). Catalysed by phosphoribosylformylglycinamidine cyclo-ligase: PGRAT_03790.
(6) Aminoimidazole ribotide => 5-Carboxyamino-1-(5-phospho-D-ribosyl)imidazole. ATP + Aminoimidazole ribotide + HCO3- <=> ADP + Orthophosphate + 5-Carboxyamino-1-(5-phospho-D-ribosyl)imidazole (R07404, EC 6.3.4.18). Catalysed by 5-(carboxyamino)imidazole ribonucleotide synthase: PGRAT_03755.
(7) 5-Carboxyamino-1-(5-phospho-D-ribosyl)imidazole <=> 1-(5-Phospho-D-ribosyl)-5-amino-4-imidazolecarboxylate (R07405, EC 5.4.99.18). Catalysed by 5-(carboxyamino)imidazole ribonucleotide mutase: PGRAT_03750.
(8) 1-(5-Phospho-D-ribosyl)-5-amino-4-imidazolecarboxylate <=> 1-(5'-Phosphoribosyl)-5-amino-4-(N-succinocarboxamide)-imidazole. ATP + 1-(5-Phospho-D-ribosyl)-5-amino-4-imidazolecarboxylate + L-Aspartate <=> ADP + Orthophosphate + 1-(5'-Phosphoribosyl)-5-amino-4-(N-succinocarboxamide)-imidazole (R04591, EC 6.3.2.6). Catalysed by phosphoribosylaminoimidazole-succinocarboxamide synthase: PGRAT_03765.
(9) 1-(5'-Phosphoribosyl)-5-amino-4-(N-succinocarboxamide)-imidazole <=> 1-(5'-Phosphoribosyl)-5-amino-4-imidazolecarboxamide. 1-(5'-Phosphoribosyl)-5-amino-4-(N-succinocarboxamide)-imidazole <=> Fumarate + 1-(5'-Phosphoribosyl)-5-amino-4-imidazolecarboxamide (R04559, EC 4.3.2.2). Catalysed by adenylosuccinate lyase: PGRAT_03760.
(10) 1-(5'-Phosphoribosyl)-5-amino-4-imidazolecarboxamide => 1-(5'-Phosphoribosyl)-5-formamido-4-imidazolecarboxamide. 10-Formyltetrahydrofolate + 1-(5'-Phosphoribosyl)-5-amino-4-imidazolecarboxamide <=> Tetrahydrofolate + 1-(5'-Phosphoribosyl)-5-formamido-4-imidazolecarboxamide (R04560, EC 2.1.2.3). Catalysed by phosphoribosylaminoimidazolecarboxamide formyltransferase / IMP cyclohydrolase: purH (PGRAT_03800).
(11) 1-(5'-Phosphoribosyl)-5-formamido-4-imidazolecarboxamide <=> IMP. IMP + H2O <=> 1-(5'-Phosphoribosyl)-5-formamido-4-imidazolecarboxamide (R01127, EC 3.5.4.10). Catalysed by phosphoribosylaminoimidazolecarboxamide formyltransferase / IMP cyclohydrolase: purH.

[Guanine ribonucleotide biosynthesis, IMP => GDP,GTP (module M00050, complete in this genome)]
(1) IMP => Xanthosine 5'-phosphate. IMP + NAD+ + H2O <=> Xanthosine 5'-phosphate + NADH + H+ (R01130, EC 1.1.1.205). Catalysed by IMP dehydrogenase: PGRAT_00395, PGRAT_25880.
(2) Xanthosine 5'-phosphate => GMP. ATP + Xanthosine 5'-phosphate + Ammonia <=> AMP + Diphosphate + GMP (R01230, EC 6.3.5.2). Catalysed by GMP synthase (glutamine-hydrolysing): PGRAT_03605. Alternatively: ATP + Xanthosine 5'-phosphate + L-Glutamine + H2O <=> AMP + Diphosphate + GMP + L-Glutamate (R01231, EC 6.3.5.2). Catalysed by GMP synthase (glutamine-hydrolysing): PGRAT_03605.
(3) GMP <=> GDP. ATP + GMP <=> ADP + GDP (R00332, EC 2.7.4.8). Catalysed by guanylate kinase: PGRAT_01270, PGRAT_13490.
(4) GDP <=> GTP. ATP + GDP <=> ADP + GTP (R00330, EC 2.7.4.6). Catalysed by nucleoside-diphosphate kinase: PGRAT_20870.

[Adenine ribonucleotide biosynthesis, IMP => ADP,ATP (module M00049, complete in this genome)]
(1) IMP => N6-(1,2-Dicarboxyethyl)-AMP. GTP + IMP + L-Aspartate <=> GDP + Orthophosphate + N6-(1,2-Dicarboxyethyl)-AMP (R01135, EC 6.3.4.4). Catalysed by adenylosuccinate synthase: PGRAT_32365.
(2) N6-(1,2-Dicarboxyethyl)-AMP => AMP. N6-(1,2-Dicarboxyethyl)-AMP <=> Fumarate + AMP (R01083, EC 4.3.2.2). Catalysed by adenylosuccinate lyase: PGRAT_03760.
(3) AMP <=> ADP. ATP + AMP <=> 2 ADP (R00127, EC 2.7.4.3). Catalysed by adenylate kinase: PGRAT_29225.
(4) ADP <=> ATP. ATP + NDP <=> ADP + Nucleoside triphosphate (R00331, EC 2.7.4.6). Catalysed by nucleoside-diphosphate kinase: PGRAT_20870.

[Deoxyribonucleotide biosynthesis, ADP/GDP/CDP/UDP => dATP/dGTP/dCTP/dUTP (module M00053, complete in this genome)]
(1) ADP => dADP. dADP + Thioredoxin disulfide + H2O <=> Thioredoxin + ADP (R02017, EC 1.17.4.1). Catalysed by ribonucleoside-diphosphate reductase alpha chain: PGRAT_02725, PGRAT_12245; ribonucleoside-diphosphate reductase beta chain: PGRAT_02720.
(2) dADP <=> dATP. ATP + dADP <=> ADP + dATP (R01137, EC 2.7.4.6). Catalysed by nucleoside-diphosphate kinase: PGRAT_20870.
(3) New starting compound: GDP => dGDP. dGDP + Thioredoxin disulfide + H2O <=> GDP + Thioredoxin (R02019, EC 1.17.4.1). Catalysed by ribonucleoside-diphosphate reductase alpha chain: PGRAT_02725, PGRAT_12245; ribonucleoside-diphosphate reductase beta chain: PGRAT_02720.
(4) dGDP <=> dGTP. ATP + dGDP <=> ADP + dGTP (R01857, EC 2.7.4.6). Catalysed by nucleoside-diphosphate kinase: PGRAT_20870.
(5) New starting compound: CDP => dCDP. dCDP + Thioredoxin disulfide + H2O <=> Thioredoxin + CDP (R02024, EC 1.17.4.1). Catalysed by ribonucleoside-diphosphate reductase alpha chain: PGRAT_02725, PGRAT_12245; ribonucleoside-diphosphate reductase beta chain: PGRAT_02720.
(6) dCDP => dCTP. ATP + dCDP <=> ADP + dCTP (R02326, EC 2.7.4.6). Catalysed by nucleoside-diphosphate kinase: PGRAT_20870.
(7) New starting compound: UDP => dUDP. dUDP + Thioredoxin disulfide + H2O <=> Thioredoxin + UDP (R02018, EC 1.17.4.1). Catalysed by ribonucleoside-diphosphate reductase alpha chain: PGRAT_02725, PGRAT_12245; ribonucleoside-diphosphate reductase beta chain: PGRAT_02720.
(8) dUDP => dUTP. ATP + dUDP <=> ADP + dUTP (R02331, EC 2.7.4.6). Catalysed by nucleoside-diphosphate kinase: PGRAT_20870.

[Purine degradation, xanthine => urea (module M00546, partly present)]
(1) Xanthine => Urate. Reaction R02103 or R02107. No gene is listed for this step.
(2) Urate => 5-Hydroxyisourate. Urate + NADH + H+ + Oxygen <=> 5-Hydroxyisourate + NAD+ + H2O (R09514, EC 1.14.13.113). Catalysed by FAD-dependent urate hydroxylase: PGRAT_11215.
(3) 5-Hydroxyisourate => 5-Hydroxy-2-oxo-4-ureido-2,5-dihydro-1H-imidazole-5-carboxylate. 5-Hydroxyisourate + H2O <=> 5-Hydroxy-2-oxo-4-ureido-2,5-dihydro-1H-imidazole-5-carboxylate (R06601, EC 3.5.2.17). Catalysed by 5-hydroxyisourate hydrolase: PGRAT_07695.
(4) 5-Hydroxy-2-oxo-4-ureido-2,5-dihydro-1H-imidazole-5-carboxylate => (S)-Allantoin. 5-Hydroxy-2-oxo-4-ureido-2,5-dihydro-1H-imidazole-5-carboxylate <=> (S)-Allantoin + CO2 (R06604, EC 4.1.1.97). Catalysed by 2-oxo-4-hydroxy-4-carboxy-5-ureidoimidazoline decarboxylase: PGRAT_07690.
(5) (S)-Allantoin <=> Allantoate. (S)-Allantoin + H2O <=> Allantoate (R02425, EC 3.5.2.5). Catalysed by allantoinase: PGRAT_07700.
(6) Allantoate <=> Urea. Reaction R02422. No gene is listed for this step.

[Adenine ribonucleotide degradation, AMP => Urate (module M00958, partly present)]
(1) AMP => IMP. Reaction R00181. No gene is listed for this step.
(2) IMP => Inosine. IMP + H2O <=> Inosine + Orthophosphate (R01126, EC 3.1.3.5). Catalysed by 2',3'-cyclic-nucleotide 2'-phosphodiesterase / 3'-nucleotidase / 5'-nucleotidase: PGRAT_09925.
(3) From the substrate of step 1: AMP => Adenosine. AMP + H2O <=> Adenosine + Orthophosphate (R00183, EC 3.1.3.5). Catalysed by 2',3'-cyclic-nucleotide 2'-phosphodiesterase / 3'-nucleotidase / 5'-nucleotidase: PGRAT_09925.
(4) Adenosine => Inosine. Adenosine + H2O <=> Inosine + Ammonia (R01560, EC 3.5.4.4). Catalysed by purine-nucleoside/S-methyl-5'-thioadenosine phosphorylase / adenosine deaminase: PGRAT_24500.
(5) Inosine <=> Hypoxanthine. Inosine + Orthophosphate <=> Hypoxanthine + alpha-D-Ribose 1-phosphate (R01863, EC 2.4.2.1). Catalysed by purine-nucleoside phosphorylase: PGRAT_21540, PGRAT_21545; purine-nucleoside/S-methyl-5'-thioadenosine phosphorylase / adenosine deaminase: PGRAT_24500; purine/pyrimidine-nucleoside phosphorylase: PGRAT_06980.
(6) Hypoxanthine => Xanthine. Reaction R01768 or R01769. No gene is listed for this step.
(7) Xanthine => Urate. Reaction R02103 or R02107. No gene is listed for this step.

[Guanine ribonucleotide degradation, GMP => Urate (module M00959, partly present)]
(1) GMP => Guanosine. GMP + H2O <=> Guanosine + Orthophosphate (R01227, EC 3.1.3.5). Catalysed by 2',3'-cyclic-nucleotide 2'-phosphodiesterase / 3'-nucleotidase / 5'-nucleotidase: PGRAT_09925.
(2) Guanosine <=> Guanine. Guanosine + Orthophosphate <=> Guanine + alpha-D-Ribose 1-phosphate (R02147, EC 2.4.2.1). Catalysed by purine-nucleoside phosphorylase: PGRAT_21540, PGRAT_21545; purine-nucleoside/S-methyl-5'-thioadenosine phosphorylase / adenosine deaminase: PGRAT_24500; purine/pyrimidine-nucleoside phosphorylase: PGRAT_06980.
(3) Guanine => Xanthine. Reaction R01676. No gene is listed for this step.
(4) Xanthine => Urate. Reaction R02103 or R02107. No gene is listed for this step.

[Further reactions]
* D-Ribose 5-phosphate => 5-Phospho-alpha-D-ribose 1-diphosphate. ATP + D-Ribose 5-phosphate <=> AMP + 5-Phospho-alpha-D-ribose 1-diphosphate (R01049, EC 2.7.6.1). Catalysed by ribose-phosphate pyrophosphokinase: PGRAT_00190, PGRAT_00815.
* 1-(5'-Phosphoribosyl)-5-amino-4-imidazolecarboxamide <=> 5-Amino-4-imidazolecarboxyamide. 1-(5'-Phosphoribosyl)-5-amino-4-imidazolecarboxamide + Diphosphate <=> 5-Amino-4-imidazolecarboxyamide + 5-Phospho-alpha-D-ribose 1-diphosphate (R04378, EC 2.4.2.7). Catalysed by adenine phosphoribosyltransferase: PGRAT_25380, PGRAT_25875.
* Adenine => Hypoxanthine. Adenine + H2O <=> Hypoxanthine + Ammonia (R01244, EC 3.5.4.2). Catalysed by adenine deaminase: PGRAT_07715.
* Hypoxanthine => IMP. IMP + Diphosphate <=> Hypoxanthine + 5-Phospho-alpha-D-ribose 1-diphosphate (R01132, EC 2.4.2.8). Catalysed by hypoxanthine phosphoribosyltransferase: PGRAT_00285, PGRAT_25885.
* Adenine <=> Deoxyadenosine. Deoxyadenosine + Orthophosphate <=> Adenine + 2-Deoxy-D-ribose 1-phosphate (R02557, EC 2.4.2.1). Catalysed by purine-nucleoside phosphorylase: PGRAT_21540, PGRAT_21545.
* Deoxyadenosine => dAMP. ATP + Deoxyadenosine <=> ADP + dAMP (R02089, EC 2.7.1.76). Catalysed by deoxyadenosine/deoxycytidine kinase: PGRAT_11510.
* dAMP <=> dADP. ATP + dAMP <=> ADP + dADP (R01547, EC 2.7.4.3). Catalysed by adenylate kinase: PGRAT_29225.
* dAMP <=> Deoxyadenosine. dAMP + H2O <=> Deoxyadenosine + Orthophosphate (R02088, EC 3.1.3.5). Catalysed by 2',3'-cyclic-nucleotide 2'-phosphodiesterase / 3'-nucleotidase / 5'-nucleotidase: PGRAT_09925.
* Deoxyinosine <=> Hypoxanthine. Deoxyinosine + Orthophosphate <=> Hypoxanthine + 2-Deoxy-D-ribose 1-phosphate (R02748, EC 2.4.2.1). Catalysed by purine-nucleoside phosphorylase: PGRAT_21540, PGRAT_21545.
* AMP <=> Adenine. AMP + Diphosphate <=> Adenine + 5-Phospho-alpha-D-ribose 1-diphosphate (R00190, EC 2.4.2.7). Catalysed by adenine phosphoribosyltransferase: PGRAT_25380, PGRAT_25875.
* Adenosine <=> Adenine. Adenosine + Orthophosphate <=> Adenine + alpha-D-Ribose 1-phosphate (R01561, EC 2.4.2.1). Catalysed by purine-nucleoside phosphorylase: PGRAT_21540, PGRAT_21545; purine-nucleoside/S-methyl-5'-thioadenosine phosphorylase / adenosine deaminase: PGRAT_24500; purine/pyrimidine-nucleoside phosphorylase: PGRAT_06980.
* Xanthine => Xanthosine 5'-phosphate. Xanthosine 5'-phosphate + Diphosphate <=> Xanthine + 5-Phospho-alpha-D-ribose 1-diphosphate (R02142, EC 2.4.2.22, 2.4.2.8). Catalysed by hypoxanthine phosphoribosyltransferase: PGRAT_00285, PGRAT_25885; xanthine phosphoribosyltransferase: PGRAT_02975, PGRAT_12110, PGRAT_31245.
* Xanthosine 5'-phosphate => Xanthosine. Xanthosine 5'-phosphate + H2O <=> Xanthosine + Orthophosphate (R02719, EC 3.1.3.5). Catalysed by 2',3'-cyclic-nucleotide 2'-phosphodiesterase / 3'-nucleotidase / 5'-nucleotidase: PGRAT_09925.
* Xanthosine <=> Xanthine. Xanthosine + Orthophosphate <=> Xanthine + alpha-D-Ribose 1-phosphate (R02297, EC 2.4.2.1). Catalysed by purine-nucleoside phosphorylase: PGRAT_21540, PGRAT_21545; purine/pyrimidine-nucleoside phosphorylase: PGRAT_06980.
* Allantoate => (S)-Ureidoglycine. Allantoate + H2O <=> (S)-Ureidoglycine + Ammonia + CO2 (R02423, EC 3.5.3.9). Catalysed by allantoate deiminase: PGRAT_07705.
* Oxamate => Oxalate + Ammonia. Oxamate + H2O <=> Oxalate + Ammonia (R11617, EC 3.5.1.126). Catalysed by oxamate amidohydrolase: PGRAT_07650.
* (S)-Ureidoglycine => Glycine + Oxalureate. (S)-Ureidoglycine + Glyoxylate <=> Glycine + Oxalureate (R10908, EC 2.6.1.112). Catalysed by (S)-ureidoglycine---glyoxylate transaminase: PGRAT_07710.
* P1,P4-Bis(5'-adenosyl)tetraphosphate => ADP. P1,P4-Bis(5'-adenosyl)tetraphosphate + H2O <=> 2 ADP (R00125, EC 3.6.1.41). Catalysed by bis(5'-nucleosyl)-tetraphosphatase (symmetrical): PGRAT_09005.
* ATP => dATP. ATP + Formate <=> dATP + CO2 + H2O (R11634, EC 1.1.98.6). Catalysed by ribonucleoside-triphosphate reductase (formate): PGRAT_02735.
* Guanine => GMP. GMP + Diphosphate <=> Guanine + 5-Phospho-alpha-D-ribose 1-diphosphate (R01229, EC 2.4.2.22, 2.4.2.8). Catalysed by hypoxanthine phosphoribosyltransferase: PGRAT_00285, PGRAT_25885; xanthine phosphoribosyltransferase: PGRAT_02975, PGRAT_12110, PGRAT_31245.
* dGTP => dGMP. dGTP + H2O <=> dGMP + Diphosphate (R01855, EC 3.6.1.-). Catalysed by XTP/dITP diphosphohydrolase: PGRAT_26325.
* dGMP <=> Deoxyguanosine. dGMP + H2O <=> Deoxyguanosine + Orthophosphate (R01968, EC 3.1.3.5). Catalysed by 2',3'-cyclic-nucleotide 2'-phosphodiesterase / 3'-nucleotidase / 5'-nucleotidase: PGRAT_09925.
* Deoxyguanosine <=> dGMP. ATP + Deoxyguanosine <=> ADP + dGMP (R01967, EC 2.7.1.113). Catalysed by deoxyguanosine kinase: PGRAT_11505.
* dGMP <=> dGDP. ATP + dGMP <=> ADP + dGDP (R02090, EC 2.7.4.8). Catalysed by guanylate kinase: PGRAT_01270, PGRAT_13490.
* N6-Succino-2-amino-2'-deoxyadenylate => dZMP. N6-Succino-2-amino-2'-deoxyadenylate <=> dZMP + Fumarate (R12851, EC 4.3.2.2). Catalysed by adenylosuccinate lyase: PGRAT_03760.
* dZMP => dZDP. dZMP + ATP <=> dZDP + ADP (R12852, EC 2.7.4.8). Catalysed by guanylate kinase: PGRAT_01270, PGRAT_13490.
* dZDP => dZTP. dZDP + ATP <=> dZTP + ADP (R12853, EC 2.7.4.6). Catalysed by nucleoside-diphosphate kinase: PGRAT_20870.
* Deoxyguanosine <=> Guanine. Deoxyguanosine + Orthophosphate <=> Guanine + 2-Deoxy-D-ribose 1-phosphate (R01969, EC 2.4.2.1). Catalysed by purine-nucleoside phosphorylase: PGRAT_21540, PGRAT_21545.
* dGTP => Deoxyguanosine. dGTP + H2O <=> Deoxyguanosine + Triphosphate (R01856, EC 3.1.5.1). Catalysed by dGTPase: PGRAT_05745.
* GTP => Guanosine 3'-diphosphate 5'-triphosphate. ATP + GTP <=> AMP + Guanosine 3'-diphosphate 5'-triphosphate (R00429, EC 2.7.6.5). Catalysed by GTP diphosphokinase / guanosine-3',5'-bis(diphosphate) 3'-diphosphatase: PGRAT_25370; GTP pyrophosphokinase: PGRAT_02950, PGRAT_12060, PGRAT_12685.
* Guanosine 3'-diphosphate 5'-triphosphate <=> Guanosine 3',5'-bis(diphosphate). Guanosine 3'-diphosphate 5'-triphosphate + H2O <=> Guanosine 3',5'-bis(diphosphate) + Orthophosphate (R03409, EC 3.6.1.11, 3.6.1.40). Catalysed by exopolyphosphatase / guanosine-5'-triphosphate,3'-diphosphate pyrophosphatase: PGRAT_17150.
* Guanosine 3',5'-bis(diphosphate) <=> GDP. Guanosine 3',5'-bis(diphosphate) + H2O <=> GDP + Diphosphate (R00336, EC 3.1.7.2). Catalysed by GTP diphosphokinase / guanosine-3',5'-bis(diphosphate) 3'-diphosphatase: PGRAT_25370.
* GTP => dGTP. GTP + Formate <=> dGTP + CO2 + H2O (R11633, EC 1.1.98.6). Catalysed by ribonucleoside-triphosphate reductase (formate): PGRAT_02735.
* IDP <=> ITP. ATP + IDP <=> ADP + ITP (R00722, EC 2.7.4.6). Catalysed by nucleoside-diphosphate kinase: PGRAT_20870.
* ITP => IMP. ITP + H2O <=> IMP + Diphosphate (R00720, EC 3.6.1.66). Catalysed by XTP/dITP diphosphohydrolase: PGRAT_26325.
* ADP-ribose => D-Ribose 5-phosphate. ADP-ribose + H2O <=> AMP + D-Ribose 5-phosphate (R01054, EC 3.6.1.13, 3.6.1.-). Catalysed by ADP-ribose diphosphatase: PGRAT_21580.
* alpha-D-Ribose 1-phosphate <=> D-Ribose 5-phosphate (R01057, EC 5.4.2.2, 5.4.2.7). Catalysed by phosphoglucomutase: PGRAT_30090; phosphopentomutase: PGRAT_21550.
* XTP => Xanthosine 5'-phosphate. XTP + H2O <=> Xanthosine 5'-phosphate + Diphosphate (R02720, EC 3.6.1.66). Catalysed by XTP/dITP diphosphohydrolase: PGRAT_26325.
* dIDP <=> dITP. ATP + dIDP <=> ADP + dITP (R03530, EC 2.7.4.6). Catalysed by nucleoside-diphosphate kinase: PGRAT_20870.
* dITP => 2'-Deoxyinosine 5'-phosphate. dITP + H2O <=> 2'-Deoxyinosine 5'-phosphate + Diphosphate (R03531, EC 3.6.1.66). Catalysed by XTP/dITP diphosphohydrolase: PGRAT_26325.
* 2',3'-Cyclic AMP => 3'-AMP. 2',3'-Cyclic AMP + H2O <=> 3'-AMP (R03537, EC 3.1.4.16). Catalysed by 2',3'-cyclic-nucleotide 2'-phosphodiesterase / 3'-nucleotidase / 5'-nucleotidase: PGRAT_09925; 2',3'-cyclic-nucleotide 2'-phosphodiesterase: PGRAT_18225.
* 3'-AMP => Adenosine. 3'-AMP + H2O <=> Adenosine + Orthophosphate (R01562, EC 3.1.3.6). Catalysed by 2',3'-cyclic-nucleotide 2'-phosphodiesterase / 3'-nucleotidase / 5'-nucleotidase: PGRAT_09925.
* 2',3'-Cyclic GMP => Guanosine 3'-phosphate. 2',3'-Cyclic GMP + H2O <=> Guanosine 3'-phosphate (R05135, EC 3.1.4.16). Catalysed by 2',3'-cyclic-nucleotide 2'-phosphodiesterase / 3'-nucleotidase / 5'-nucleotidase: PGRAT_09925; 2',3'-cyclic-nucleotide 2'-phosphodiesterase: PGRAT_18225.
* Guanosine 3'-phosphate => Guanosine. Guanosine 3'-phosphate + H2O <=> Guanosine + Orthophosphate (R02148, EC 3.1.3.6). Catalysed by 2',3'-cyclic-nucleotide 2'-phosphodiesterase / 3'-nucleotidase / 5'-nucleotidase: PGRAT_09925.
* Sulfate => Adenylyl sulfate. ATP + Sulfate <=> Diphosphate + Adenylyl sulfate (R00529, EC 2.7.7.4). Catalysed by sulfate adenylyltransferase: sat (PGRAT_29160).
* Adenylyl sulfate => 3'-Phosphoadenylyl sulfate. ATP + Adenylyl sulfate <=> ADP + 3'-Phosphoadenylyl sulfate (R00509, EC 2.7.1.25). Catalysed by adenylylsulfate kinase: PGRAT_22185.

[Modules complete in this genome]
* De novo purine biosynthesis, PRPP + glutamine => IMP (M00048)
* Adenine ribonucleotide biosynthesis, IMP => ADP,ATP (M00049)
* Guanine ribonucleotide biosynthesis, IMP => GDP,GTP (M00050)
* Deoxyribonucleotide biosynthesis, ADP/GDP/CDP/UDP => dATP/dGTP/dCTP/dUTP (M00053)
* PRPP biosynthesis, ribose-5P => PRPP (M00005)
